A KEGG organism pathway
Organism: Rheinheimera sp. D18 (Prokaryotes > Bacteria > other Gammaproteobacteria > Rheinheimera)
Genes are placed on KEGG's reference pathway by orthology. The organism may not use every step.

Reactions
* Cyclohexane-1-carboxylate => trans-4-Hydroxycyclohexanecarboxylate. Cyclohexane-1-carboxylate + 2 Reduced ferredoxin + Oxygen + 2 H+ <=> trans-4-Hydroxycyclohexanecarboxylate + 2 Oxidized ferredoxin + H2O (R13327, EC 1.14.15.40). Catalysed by ferredoxin, 2Fe-2S: fdx (E0Z06_12685).
* 3-Oxoadipyl-CoA => Succinyl-CoA + Acetyl-CoA. Succinyl-CoA + Acetyl-CoA <=> CoA + 3-Oxoadipyl-CoA (R00829, EC 2.3.1.16). Catalysed by acetyl-CoA acyltransferase: fadI (E0Z06_08645), fadA (E0Z06_00090).
* 3-Hydroxypimeloyl-CoA => 3-Oxopimeloyl-CoA. 3-Hydroxypimeloyl-CoA + NAD+ <=> 3-Oxopimeloyl-CoA + NADH + H+ (R05305, EC 1.1.1.35). Catalysed by 3-hydroxyacyl-CoA dehydrogenase / enoyl-CoA hydratase / 3-hydroxybutyryl-CoA epimerase: fadJ (E0Z06_08640); 3-hydroxyacyl-CoA dehydrogenase / enoyl-CoA hydratase / 3-hydroxybutyryl-CoA epimerase / enoyl-CoA isomerase: fadB (E0Z06_00095).
* 3-Oxopimeloyl-CoA => Glutaryl-CoA. 3-Oxopimeloyl-CoA + CoA <=> Glutaryl-CoA + Acetyl-CoA (R05586, EC 2.3.1.16). Catalysed by acetyl-CoA acyltransferase: fadI, fadA.
* Glutaryl-CoA => Crotonoyl-CoA. Glutaryl-CoA + Electron-transferring flavoprotein <=> Crotonoyl-CoA + Reduced electron-transferring flavoprotein + CO2 (R02488, EC 1.3.8.6). Catalysed by glutaryl-CoA dehydrogenase: E0Z06_06890.
* Crotonoyl-CoA => (S)-3-Hydroxybutanoyl-CoA. (S)-3-Hydroxybutanoyl-CoA <=> Crotonoyl-CoA + H2O (R03026, EC 4.2.1.17). Catalysed by 3-hydroxyacyl-CoA dehydrogenase / enoyl-CoA hydratase / 3-hydroxybutyryl-CoA epimerase: fadJ; 3-hydroxyacyl-CoA dehydrogenase / enoyl-CoA hydratase / 3-hydroxybutyryl-CoA epimerase / enoyl-CoA isomerase: fadB.
* Acetoacetyl-CoA => Acetyl-CoA. 2 Acetyl-CoA <=> CoA + Acetoacetyl-CoA (R00238, EC 2.3.1.16, 2.3.1.9). Catalysed by acetyl-CoA C-acetyltransferase: E0Z06_06440, E0Z06_05780; acetyl-CoA acyltransferase: fadI, fadA.

This pathway is Benzoate degradation - Rheinheimera sp. D18.
KEGG pathway rhh00362
Class: Metabolism > Xenobiotics biodegradation and metabolism
